Ribosome 30S subunit in Candidatus Contubernalis alkalaceticus Z-7904

Genome GCF_022558445.1 (Other_Bacillota); 21 of 21 orthologous groups present.

- RpsA, Ribosomal protein S1 (COG0539): HUE98_RS10445 (WP_241420589.1, 729 aa)
- RpsB, Ribosomal protein S2 (COG0052): HUE98_RS06750 (WP_241423089.1, 274 aa)
- RpsC, Ribosomal protein S3 (COG0092): HUE98_RS01910 (WP_241422204.1, 224 aa)
- RpsD, Ribosomal protein S4 or related protein (COG0522): HUE98_RS02015 (WP_241422222.1, 209 aa)
- RpsE, Ribosomal protein S5 (COG0098): HUE98_RS01965 (WP_241422212.1, 170 aa)
- RpsF, Ribosomal protein S6 (COG0360): HUE98_RS17425 (WP_241421851.1, 95 aa)
- RpsG, Ribosomal protein S7 (COG0049): HUE98_RS01860 (WP_241422194.1, 156 aa)
- RpsH, Ribosomal protein S8 (COG0096): HUE98_RS01950 (WP_241422210.1, 132 aa)
- RpsI, Ribosomal protein S9 (COG0103): HUE98_RS02055 (WP_241422230.1, 130 aa)
- RpsJ, Ribosomal protein S10 (COG0051): HUE98_RS01875 (WP_241422197.1, 102 aa)
- RpsK, Ribosomal protein S11 (COG0100): HUE98_RS02010 (WP_241422221.1, 130 aa)
- RpsL, Ribosomal protein S12 (COG0048): HUE98_RS01855 (WP_241422193.1, 123 aa)
- RpsM, Ribosomal protein S13 (COG0099): HUE98_RS02005 (WP_241422220.1, 124 aa)
- RpsN, Ribosomal protein S14 (COG0199): HUE98_RS01945 (WP_241422209.1, 61 aa)
- RpsO, Ribosomal protein S15P/S13E (COG0184): HUE98_RS06850 (WP_277623728.1, 87 aa)
- RpsP, Ribosomal protein S16 (COG0228): HUE98_RS11920 (WP_241420860.1, 81 aa)
- RpsQ, Ribosomal protein S17 (COG0186): HUE98_RS01925 (WP_241423484.1, 68 aa)
- RpsR, Ribosomal protein S18 (COG0238): HUE98_RS17415 (WP_241421849.1, 76 aa)
- RpsS, Ribosomal protein S19 (COG0185): HUE98_RS01900 (WP_241422202.1, 94 aa)
- RpsT, Ribosomal protein S20 (COG0268): HUE98_RS14765 (WP_241421374.1, 89 aa)
- RpsU, Ribosomal protein S21 (COG0828): HUE98_RS14150 (WP_241421265.1, 59 aa)
